# Vitamin B6 metabolism - Bombus bifarius (two-form bumblebee)
KEGG pathway bbif00750
Organism: Bombus bifarius (two-form bumblebee) (Eukaryotes > Animals > Insects > Hymenoptera)
The steps and any description are KEGG's general ones. This genome's genes are matched to them by orthology.
Class: Metabolism > Metabolism of cofactors and vitamins

Reactions
2-Oxo-3-hydroxy-4-phosphobutanoate <=> O-Phospho-4-hydroxy-L-threonine. O-Phospho-4-hydroxy-L-threonine + 2-Oxoglutarate <=> 2-Oxo-3-hydroxy-4-phosphobutanoate + L-Glutamate (R05085, EC 2.6.1.52). Catalysed by phosphoserine aminotransferase: 117208692.
Pyridoxine phosphate => Pyridoxal phosphate. Pyridoxine phosphate + Oxygen <=> Hydrogen peroxide + Pyridoxal phosphate (R00278, EC 1.4.3.5). Catalysed by pyridoxamine 5'-phosphate oxidase: 117209753, 117216462.
Pyridoxal => Pyridoxal phosphate. ATP + Pyridoxal <=> ADP + Pyridoxal phosphate (R00174, EC 2.7.1.35). Catalysed by pyridoxine kinase: Pdxk (117209396).
Pyridoxal phosphate => Pyridoxal. Pyridoxal phosphate + H2O <=> Pyridoxal + Orthophosphate (R00173, EC 3.1.3.74). Catalysed by pyridoxal phosphate phosphatase PHOSPHO2: 117216196.
Pyridoxine <=> Pyridoxal. Pyridoxine + Oxygen <=> Pyridoxal + Hydrogen peroxide (R01711, EC 1.4.3.5). Catalysed by pyridoxamine 5'-phosphate oxidase: 117209753, 117216462.
Pyridoxine => Pyridoxine phosphate. ATP + Pyridoxine <=> ADP + Pyridoxine phosphate (R01909, EC 2.7.1.35). Catalysed by pyridoxine kinase: Pdxk.
Pyridoxine phosphate => Pyridoxine. Pyridoxine + Orthophosphate <=> Pyridoxine phosphate + H2O (R01911, EC 3.1.3.74). Catalysed by pyridoxal phosphate phosphatase PHOSPHO2: 117216196.
Pyridoxamine phosphate => Pyridoxal phosphate. Pyridoxamine phosphate + H2O + Oxygen <=> Pyridoxal phosphate + Ammonia + Hydrogen peroxide (R00277, EC 1.4.3.5). Catalysed by pyridoxamine 5'-phosphate oxidase: 117209753, 117216462.
Pyridoxamine <=> Pyridoxal. Pyridoxamine + H2O + Oxygen <=> Pyridoxal + Ammonia + Hydrogen peroxide (R01710, EC 1.4.3.5). Catalysed by pyridoxamine 5'-phosphate oxidase: 117209753, 117216462.
Pyridoxamine => Pyridoxamine phosphate. ATP + Pyridoxamine <=> ADP + Pyridoxamine phosphate (R02493, EC 2.7.1.35). Catalysed by pyridoxine kinase: Pdxk.
Pyridoxamine phosphate => Pyridoxamine. Pyridoxamine + Orthophosphate <=> Pyridoxamine phosphate + H2O (R02494, EC 3.1.3.74). Catalysed by pyridoxal phosphate phosphatase PHOSPHO2: 117216196.
